Galactose metabolism in Enterococcus canintestini

Class: Carbohydrate metabolism. Proteins placed by automatic annotation (unreviewed entries).

Member: galactokinase (EC 2.7.1.6). Genes: galK (AKL21_08610, A0A267HST0)
  alpha-D-galactose + ATP = alpha-D-galactose 1-phosphate + ADP + H(+) [RHEA:13553]
Member: UDP-glucose--hexose-1-phosphate uridylyltransferase (EC 2.7.7.12). Genes: galT (AKL21_08600, A0A267HQA7)
  alpha-D-galactose 1-phosphate + UDP-alpha-D-glucose = alpha-D-glucose 1-phosphate + UDP-alpha-D-galactose [RHEA:13989]
Member: UDP-glucose 4-epimerase (EC 5.1.3.2). Genes: AKL21_08605 (A0A267HQL7)
  UDP-alpha-D-glucose = UDP-alpha-D-galactose [RHEA:22168]
